L-histidine biosynthesis in Ectothiorhodospira marina

Class: Amino-acid biosynthesis. Proteins placed by automatic annotation (unreviewed entries).

Sub-pathway: L-histidine from 5-phospho-alpha-D-ribose 1-diphosphate
Step 1 of 9: ATP phosphoribosyltransferase (EC 2.4.2.17). Genes: hisG (SAMN05444515_10283, A0A1H7HD12)
  1-(5-phospho-beta-D-ribosyl)-ATP + diphosphate = 5-phospho-alpha-D-ribose 1-diphosphate + ATP [RHEA:18473]
Step 2 of 9: phosphoribosyl-ATP diphosphatase (EC 3.6.1.31). Genes: hisE (SAMN05444515_10589, A0A1H7K004)
  1-(5-phospho-beta-D-ribosyl)-ATP + H2O = 1-(5-phospho-beta-D-ribosyl)-5'-AMP + diphosphate + H(+) [RHEA:22828]
Step 3 of 9: phosphoribosyl-AMP cyclohydrolase (EC 3.5.4.19); phosphoribosyl-ATP diphosphatase (EC 3.6.1.31). Genes: hisI (SAMN05444515_10588, A0A1H7K0V2)
  1-(5-phospho-beta-D-ribosyl)-5'-AMP + H2O = 1-(5-phospho-beta-D-ribosyl)-5-[(5-phospho-beta-D-ribosylamino)methylideneamino]imidazole-4-carboxamide [RHEA:20049]
  1-(5-phospho-beta-D-ribosyl)-ATP + H2O = 1-(5-phospho-beta-D-ribosyl)-5'-AMP + diphosphate + H(+) [RHEA:22828]
Step 4 of 9: 1-(5-phosphoribosyl)-5-[(5-phosphoribosylamino)methylideneamino]imidazole-4-carboxamide isomerase (EC 5.3.1.16). Genes: hisA (SAMN05444515_10586, A0A1H7JZP3)
  1-(5-phospho-beta-D-ribosyl)-5-[(5-phospho-beta-D-ribosylamino)methylideneamino]imidazole-4-carboxamide = 5-[(5-phospho-1-deoxy-D-ribulos-1-ylimino)methylamino]-1-(5-phospho-beta-D-ribosyl)imidazole-4-carboxamide [RHEA:15469]
Step 5 of 9: imidazole glycerol-phosphate synthase (EC 4.3.2.10). Genes: hisF (SAMN05444515_10587, A0A1H7K2I7)
  5-[(5-phospho-1-deoxy-D-ribulos-1-ylimino)methylamino]-1-(5-phospho-beta-D-ribosyl)imidazole-4-carboxamide + L-glutamine = D-erythro-1-(imidazol-4-yl)glycerol 3-phosphate + 5-amino-1-(5-phospho-beta-D-ribosyl)imidazole-4-carboxamide + L-glutamate + H(+) [RHEA:24793]
Step 5 of 9: imidazole glycerol-phosphate synthase (EC 4.3.2.10); glutaminase (EC 3.5.1.2). Genes: hisH (SAMN05444515_10585, A0A1H7JZK4)
  5-[(5-phospho-1-deoxy-D-ribulos-1-ylimino)methylamino]-1-(5-phospho-beta-D-ribosyl)imidazole-4-carboxamide + L-glutamine = D-erythro-1-(imidazol-4-yl)glycerol 3-phosphate + 5-amino-1-(5-phospho-beta-D-ribosyl)imidazole-4-carboxamide + L-glutamate + H(+) [RHEA:24793]
  L-glutamine + H2O = L-glutamate + NH4(+) [RHEA:15889]
Step 6 of 9: imidazoleglycerol-phosphate dehydratase (EC 4.2.1.19). Genes: hisB (SAMN05444515_10584, A0A1H7JZJ0)
  D-erythro-1-(imidazol-4-yl)glycerol 3-phosphate = 3-(imidazol-4-yl)-2-oxopropyl phosphate + H2O [RHEA:11040]
Step 7 of 9: histidinol-phosphate transaminase (EC 2.6.1.9). Genes: hisC (SAMN05444515_101509, A0A1H7GIH4), hisC (SAMN05444515_10286, A0A1H7H709)
  L-histidinol phosphate + 2-oxoglutarate = 3-(imidazol-4-yl)-2-oxopropyl phosphate + L-glutamate [RHEA:23744]
Step 9 of 9: histidinol dehydrogenase (EC 1.1.1.23). Genes: hisD (SAMN05444515_10285, A0A1H7HAU6)
  L-histidinol + 2 NAD(+) + H2O = L-histidine + 2 NADH + 3 H(+) [RHEA:20641]

Not placed at a step:
Other members. Genes: hisZ (SAMN05444515_11524, A0A1H7PTY1)
